A KEGG organism pathway
Organism: Ursus arctos (brown bear) (Eukaryotes > Animals > Mammals > Carnivora)
The steps and any description are KEGG's general ones. This genome's genes are matched to them by orthology.

Genes
ATP4A (113244763): potassium-transporting ATPase alpha chain 1 [K01542; EC 7.2.2.19]
ATP4B (113247563): potassium-transporting ATPase subunit beta [K01543; EC 7.2.2.19]
ATP6V1A (113251490): V-type proton ATPase catalytic subunit A [K02145; EC 7.1.2.2]
ATP6V0D1 (113252366): V-type proton ATPase subunit d 1 [K02146]
ATP6V0D2 (113252979): V-type proton ATPase subunit d 2 [K02146]
ATP6V1B1 (113244182): V-type proton ATPase subunit B, kidney isoform isoform X1 [K02147]
ATP6V1B2 (113270020): V-type proton ATPase subunit B, brain isoform [K02147]
ATP6V1C1 (113252853): V-type proton ATPase subunit C 1 [K02148]
ATP6V1C2 (113269864): V-type proton ATPase subunit C 2 isoform X6 [K02148]
ATP6V1D (113248328): V-type proton ATPase subunit D [K02149]
ATP6V1E2 (113246115): V-type proton ATPase subunit E 2 [K02150]
ATP6V1E1 (113258061): V-type proton ATPase subunit E 1 [K02150]
ATP6V1F (113263990): V-type proton ATPase subunit F [K02151]
ATP6V1G3 (113242584): V-type proton ATPase subunit G 3 [K02152]
ATP6V1G2 (113243710): V-type proton ATPase subunit G 2 [K02152]
ATP6V1G1 (113266332): V-type proton ATPase subunit G 1 [K02152]
ATP6V0E2 (113241468): V-type proton ATPase subunit e 2 [K02153]
ATP6V0E1 (113264101): V-type proton ATPase subunit e 1 [K02153]
TCIRG1 (113244006): V-type proton ATPase 116 kDa subunit a 3 [K02154]
ATP6V0A4 (113264783): V-type proton ATPase 116 kDa subunit a 4 [K02154]
ATP6V0A1 (113265420): V-type proton ATPase 116 kDa subunit a 1 isoform X1 [K02154]
ATP6V0A2 (113266887): V-type proton ATPase 116 kDa subunit a 2 isoform X1 [K02154]
ATP6V0C (113245138): V-type proton ATPase 16 kDa proteolipid subunit c [K02155]
SLC4A1 (113265358): band 3 anion transport protein isoform X1 [K06573]
SLC12A7 (113260783): solute carrier family 12 member 7 isoform X4 [K13627]
CA2 (113252986): carbonic anhydrase 2 [K18245; EC 4.2.1.1]

This pathway is Collecting duct acid secretion - Ursus arctos (brown bear).
KEGG pathway uah04966
Class: Organismal Systems > Excretory system

One of the important roles of the collecting duct segment of the kidney nephron is acid secretion. As daily food intake loads acid into the body, urinary acid excretion is essential, and urine pH can drop as low as 4.5. The alpha-intercalated cell of collecting duct is the main responsible for hydrogen secretion into the urine. The carbon dioxide, which is generated in the cells and enters from the blood, is changed to carbonic acid. This carbonic acid is divided into hydrogen ion and bicarbonate ion. Intracellular CA II catalyses the formation of these ions. The hydrogen ion is secreted into the lumen by the luminal H(+)-ATPase. The bicarbonate ion is transported to the blood side by the anion exchanger type 1. Hydrogen ion in the lumen is trapped by urinary buffers. These include ammonium and phosphate.
